# Tyrosine metabolism - Thermus thermophilus HB27
KEGG pathway tth00350
Organism: Thermus thermophilus HB27 (Prokaryotes > Bacteria > Deinococcota > Thermus)
The steps and any description are KEGG's general ones. This genome's genes are matched to them by orthology.
Class: Metabolism > Amino acid metabolism

## Homoprotocatechuate degradation, homoprotocatechuate => 2-oxohept-3-enedioate (module M00533, partly present)
Step 1: 3,4-Dihydroxyphenylacetate <=> 2-Hydroxy-5-carboxymethylmuconate semialdehyde. Reaction R03303. No gene is listed for this step.
Step 2: 2-Hydroxy-5-carboxymethylmuconate semialdehyde <=> 5-Carboxymethyl-2-hydroxymuconate. 2-Hydroxy-5-carboxymethylmuconate semialdehyde + NAD+ + H2O <=> 5-Carboxymethyl-2-hydroxymuconate + NADH + H+ (R04418, EC 1.2.1.60). Catalysed by 5-carboxymethyl-2-hydroxymuconic-semialdehyde dehydrogenase: TT_C0593.
Step 3: 5-Carboxymethyl-2-hydroxymuconate => 5-Carboxy-2-oxohept-3-enedioate. Reaction R04379. No gene is listed for this step.
Step 4: 5-Carboxy-2-oxohept-3-enedioate => 2-Hydroxyhepta-2,4-dienedioate. 5-Carboxy-2-oxohept-3-enedioate <=> 2-Hydroxyhepta-2,4-dienedioate + CO2 (R04380, EC 4.1.1.68). Catalysed by 5-oxopent-3-ene-1,2,5-tricarboxylate decarboxylase / 2-hydroxyhepta-2,4-diene-1,7-dioate isomerase: TT_C0592.
Step 5: 2-Hydroxyhepta-2,4-dienedioate <=> 2-Oxohept-3-enedioate. 2-Oxohept-3-enedioate <=> 2-Hydroxyhepta-2,4-dienedioate (R04134, EC 5.3.3.-). Catalysed by 5-oxopent-3-ene-1,2,5-tricarboxylate decarboxylase / 2-hydroxyhepta-2,4-diene-1,7-dioate isomerase: TT_C0592.

## Further reactions
- L-Tyrosine <=> 3-(4-Hydroxyphenyl)pyruvate. L-Tyrosine + 2-Oxoglutarate <=> 3-(4-Hydroxyphenyl)pyruvate + L-Glutamate (R00734, EC 2.6.1.1, 2.6.1.9). Catalysed by aspartate aminotransferase: TT_C1960; histidinol-phosphate aminotransferase: TT_C0060, TT_P0022.
- 4-Hydroxyphenylacetate => 3,4-Dihydroxyphenylacetate. 4-Hydroxyphenylacetate + Oxygen + NADH + H+ <=> 3,4-Dihydroxyphenylacetate + NAD+ + H2O (R02698, EC 1.14.14.9). Catalysed by 4-hydroxyphenylacetate 3-monooxygenase: TT_C0594; flavin reductase (NADH): TT_C0595.
- Succinate semialdehyde => Succinate. Succinate semialdehyde + NAD+ + H2O <=> Succinate + NADH + H+ (R00713, EC 1.2.1.16). Catalysed by succinate-semialdehyde dehydrogenase / glutarate-semialdehyde dehydrogenase: TT_C0634.
- Succinate semialdehyde => Succinate. Succinate semialdehyde + NADP+ + H2O <=> Succinate + NADPH + H+ (R00714, EC 1.2.1.16, 1.2.1.79). Catalysed by succinate-semialdehyde dehydrogenase / glutarate-semialdehyde dehydrogenase: TT_C0634.
- 3-Hydroxyphenylacetate => 3,4-Dihydroxyphenylacetate. 3-Hydroxyphenylacetate + Oxygen + NADH + H+ <=> 3,4-Dihydroxyphenylacetate + NAD+ + H2O (R03299, EC 1.14.14.9). Catalysed by 4-hydroxyphenylacetate 3-monooxygenase: TT_C0594; flavin reductase (NADH): TT_C0595.
